AGORA2 Bosea thiooxidans DSM 9653: Folate metabolism
Organism: Bosea thiooxidans DSM 9653
20 reactions and 18 genes.

1. 4-amino-4-deoxychorismate synthase (ADCS), EC 2.6.1.85
   chorismate + L-glutamine → 4-amino-4-deoxychorismate + L-glutamate  (cytosol)
   Genes: B5Y19_RS07355
   MetaNetX MNXR30623

2. dihydrofolate synthase (DHFS), EC 6.3.2.12
   ATP + Dihydropteroate + L-glutamate → ADP + 7,8-Dihydrofolate + H+ + phosphate  (cytosol)
   Genes: B5Y19_RS13245 and B5Y19_RS13245
   MetaNetX MNXR32670

3. dihydrofolate reductase (DHFOR2), EC 1.5.1.3
   7,8-Dihydrofolate + NADP+ ⇌ Folate + NADPH  (cytosol)
   Genes: B5Y19_RS02305 or (B5Y19_RS00800 or B5Y19_RS03875 or B5Y19_RS04230)
   MetaNetX MNXR2269

4. Dihydrofolate Reductase (DHFR), EC 1.5.1.3
   7,8-Dihydrofolate + H+ + NADPH ⇌ NADP+ + 5,6,7,8-Tetrahydrofolate  (cytosol)
   Genes: B5Y19_RS02305 or (B5Y19_RS03875 or B5Y19_RS00800 or B5Y19_RS04230)
   Rhea 15012; KEGG R00939; MetaNetX MNXR97401

5. TetrahydrofolateL-glutamate gamma-ligase (ADP-forming) (FPGS_tm), EC 6.3.2.17
   ATP + L-glutamate + 5,6,7,8-Tetrahydrofolate → ADP + H+ + phosphate + Tetrahydrofolyl-[Glu](2)  (cytosol)
   Genes: B5Y19_RS13245 and B5Y19_RS13245
   MetaNetX MNXR82872

6. Formate-Tetrahydrofolate Ligase (FTHFL), EC 6.3.2.17
   ATP + Formate + 5,6,7,8-Tetrahydrofolate → 10-Formyltetrahydrofolate + ADP + phosphate  (cytosol)
   Genes: B5Y19_RS17530
   MetaNetX MNXR2319

7. Folylpolyglutamate Synthetase (10Fthf) (FPGS7), EC 6.3.2.17
   10-Formyltetrahydrofolate + ATP + 4 L-glutamate → 10-formyltetrahydrofolate-[Glu](5) + ADP + 3 H2O + H+ + phosphate  (cytosol)
   Genes: B5Y19_RS13245 and B5Y19_RS13245
   MetaNetX MNXR81305

8. formyltetrahydrofolate deformylase (FTHFD), EC 3.5.1.10
   10-Formyltetrahydrofolate + H2O → Formate + H+ + 5,6,7,8-Tetrahydrofolate  (cytosol)
   Genes: B5Y19_RS15775
   MetaNetX MNXR2317

9. Methenyltetrahydrofolate Cyclohydrolase (MTHFC), EC 3.5.4.9
   H2O + 5,10-Methenyltetrahydrofolate ⇌ 10-Formyltetrahydrofolate + H+  (cytosol)
   Genes: B5Y19_RS17530 or (B5Y19_RS18045 and B5Y19_RS18045)
   Rhea 23703; KEGG R01655; MetaNetX MNXR101748

10. alkaline phosphatase (Dihydroneopterin) (AKP1), EC 3.1.3.1
   7,8-dihydroneopterin 3-triphosphate(4-) + 3 H2O → Dihydroneopterin + 2 H+ + 3 phosphate  (cytosol)
   Genes: B5Y19_RS21760 or B5Y19_RS13550 or B5Y19_RS21235
   MetaNetX MNXR603

11. dihydropteroate synthase (DHPS), EC 2.5.1.15
   2-Amino-4-hydroxy-6-hydroxymethyl-7,8-dihydropteridine + 4-Aminobenzoate → Dihydropteroate + H2O  (cytosol)
   Genes: B5Y19_RS17345
   MetaNetX MNXR1587

12. 5-Formethyltetrahydrofolate Cyclo-Ligase (FTHFCL), EC 6.3.3.2
   5-formyltetrahydrofolate(2-) + ATP → ADP + 5,10-Methenyltetrahydrofolate + phosphate  (cytosol)
   Genes: B5Y19_RS17575 or B5Y19_RS21150
   Rhea 10491; KEGG R02301; MetaNetX MNXR99668

13. Methylenetetrahydrofolate Dehydrogenase (NADP) (MTHFD), EC 1.5.1.5
   5,10-Methylenetetrahydrofolate + NADP+ ⇌ 5,10-Methenyltetrahydrofolate + NADPH  (cytosol)
   Genes: B5Y19_RS18045 and B5Y19_RS18045
   Rhea 22815; KEGG R01220; MetaNetX MNXR101749

14. 2-amino-4-hydroxy-6-hydroxymethyldihydropteridine diphosphokinase (HPPK), EC 2.7.6.3
   2-Amino-4-hydroxy-6-hydroxymethyl-7,8-dihydropteridine + ATP → 2-Amino-4-hydroxy-6-hydroxymethyl-7,8-dihydropteridine diphosphate + AMP + H+  (cytosol)
   Genes: B5Y19_RS17355
   MetaNetX MNXR55638

15. dihydropteroate synthase (FOLD3), EC 2.5.1.15
   2-Amino-4-hydroxy-6-hydroxymethyl-7,8-dihydropteridine diphosphate + 4-Aminobenzoate → Dihydropteroate + Diphosphate  (cytosol)
   Genes: B5Y19_RS17345
   MetaNetX MNXR69004

16. methylenetetrahydrofolate reductase NADPH2 (METFR), EC 1.5.1.20
   5-Methyltetrahydrofolate + NADP+ ⇌ 2 H+ + 5,10-Methylenetetrahydrofolate + NADPH  (cytosol)
   Genes: B5Y19_RS01465
   MetaNetX MNXR3645

17. GTP 7, 8-8, 9-Dihydrolase (r0120), EC 3.5.4.16
   GTP + H2O → Formamidopyrimidine nucleoside triphosphate  (cytosol)
   Genes: B5Y19_RS20470
   MetaNetX MNXR2834

18. Formamidopyrimidine Nucleoside Triphosphate 7, 8-8, 9-Dihydrolase (r0775), EC 3.5.4.16
   Formamidopyrimidine nucleoside triphosphate + H2O → 2,5-Diaminopyrimidine nucleoside triphosphate + Formate + H+  (cytosol)
   Genes: B5Y19_RS20470
   MetaNetX MNXR85297

19. GTP 7, 8-8, 9-Dihydrolase (r0777), EC 3.5.4.16
   2,5-Diaminopyrimidine nucleoside triphosphate → 2,5-Diamino-6-(5-triphosphoryl-3,4-trihydroxy-2-oxopentyl)- amino-4-oxopyrimidine  (cytosol)
   Genes: B5Y19_RS20470
   MetaNetX MNXR74388

20. 2-Amino-4-Hydroxy-6- (Erythro-1, 2, 3-Trihydroxypropyl) Dihydropteridine Triphosphate 7, 8-8, 9-Dihydrolase (r0708), EC 3.5.4.16
   7,8-dihydroneopterin 3-triphosphate(4-) + H2O → 2,5-Diamino-6-(5-triphosphoryl-3,4-trihydroxy-2-oxopentyl)- amino-4-oxopyrimidine  (cytosol)
   Genes: B5Y19_RS20470
   MetaNetX MNXR74304